IMP biosynthesis via de novo pathway in Microbotryum intermedium

Class: Purine metabolism. Proteins placed by automatic annotation (unreviewed entries).

Sub-pathway: 5-amino-1-(5-phospho-D-ribosyl)imidazole from N(2)-formyl-N(1)-(5-phospho-D-ribosyl)glycinamide
Step 1 of 2: phosphoribosylformylglycinamidine synthase (EC 6.3.5.3). Genes: BQ2448_4696 (A0A238FDU5)
  N(2)-formyl-N(1)-(5-phospho-beta-D-ribosyl)glycinamide + L-glutamine + ATP + H2O = 2-formamido-N(1)-(5-O-phospho-beta-D-ribosyl)acetamidine + L-glutamate + ADP + phosphate + H(+) [RHEA:17129]
Step 2 of 2: phosphoribosylformylglycinamidine cyclo-ligase (EC 6.3.3.1); phosphoribosylamine--glycine ligase (EC 6.3.4.13). Genes: BQ2448_3588 (A0A238FIC4)
  2-formamido-N(1)-(5-O-phospho-beta-D-ribosyl)acetamidine + ATP = 5-amino-1-(5-phospho-beta-D-ribosyl)imidazole + ADP + phosphate + H(+) [RHEA:23032]
  5-phospho-beta-D-ribosylamine + glycine + ATP = N(1)-(5-phospho-beta-D-ribosyl)glycinamide + ADP + phosphate + H(+) [RHEA:17453]

Sub-pathway: 5-amino-1-(5-phospho-D-ribosyl)imidazole-4-carboxylate from 5-amino-1-(5-phospho-D-ribosyl)imidazole (carboxylase route)
Step 1 of 1: phosphoribosylaminoimidazole carboxylase (EC 4.1.1.21). Genes: BQ2448_6215 (A0A238FKU9)
  5-amino-1-(5-phospho-D-ribosyl)imidazole-4-carboxylate + H(+) = 5-amino-1-(5-phospho-beta-D-ribosyl)imidazole + CO2 [RHEA:10792]

Sub-pathway: 5-amino-1-(5-phospho-D-ribosyl)imidazole-4-carboxamide from 5-amino-1-(5-phospho-D-ribosyl)imidazole-4-carboxylate
Step 2 of 2: adenylosuccinate lyase (EC 4.3.2.2). Genes: BQ2448_6648 (A0A238FSX9)
  N(6)-(1,2-dicarboxyethyl)-AMP = fumarate + AMP [RHEA:16853]
  (2S)-2-[5-amino-1-(5-phospho-beta-D-ribosyl)imidazole-4-carboxamido]succinate = 5-amino-1-(5-phospho-beta-D-ribosyl)imidazole-4-carboxamide + fumarate [RHEA:23920]

Not placed at a step:
Other members. Genes: BQ2448_5685 (A0A238F2V0), BQ2448_498 (A0A238F5P2), BQ2448_8045 (A0A238FVD4)
